Organism: Homo sapiens
Evidence: text mining, prediction, high-throughput screens or automatic expansion of pathway diagrams; not curated as such by hand

Text-mined or predicted regulation:
- Transcription factors without a cited paper, each regulates transcription of [this gene product]: CEBPA, GATA3, TFAP2C [PAZAR, DoRothEA confidence D]; HNF4A [HOCOMOCO, PAZAR, DoRothEA confidence C]; SRF, STAT2 [ENCODE-proximal, ReMap, DoRothEA confidence D]; STAT1 [ARACNe-GTEx, ENCODE-proximal, PAZAR, DoRothEA confidence D]

Target: BATF2
Identifier: Q8N1L9
Protein name: Basic leucine zipper transcriptional factor ATF-like 2